L-lysine biosynthesis via DAP pathway in Chitinasiproducens palmae

Class: Amino-acid biosynthesis. Proteins placed by automatic annotation (unreviewed entries).

Sub-pathway: (S)-tetrahydrodipicolinate from L-aspartate
Step 1 of 4: aspartate kinase (EC 2.7.2.4). Genes: SAMN05216551_10937 (A0A1H2PSS0)
  L-aspartate + ATP = 4-phospho-L-aspartate + ADP [RHEA:23776]
Step 2 of 4: aspartate-semialdehyde dehydrogenase (EC 1.2.1.11). Genes: asd (SAMN05216551_103207, A0A1H2PMB7)
  L-aspartate 4-semialdehyde + phosphate + NADP(+) = 4-phospho-L-aspartate + NADPH + H(+) [RHEA:24284]
Step 3 of 4: 4-hydroxy-tetrahydrodipicolinate synthase (EC 4.3.3.7). Genes: dapA (SAMN05216551_107228, A0A1H2PR31), dapA (SAMN05216551_106221, A0A1H2PR85), dapA (SAMN05216551_11335, A0A1H2PU66)
  L-aspartate 4-semialdehyde + pyruvate = (2S,4S)-4-hydroxy-2,3,4,5-tetrahydrodipicolinate + H2O + H(+) [RHEA:34171]
Step 4 of 4: 4-hydroxy-tetrahydrodipicolinate reductase (EC 1.17.1.8). Genes: dapB (SAMN05216551_108155, A0A1H2PRM1)
  (S)-2,3,4,5-tetrahydrodipicolinate + NAD(+) + H2O = (2S,4S)-4-hydroxy-2,3,4,5-tetrahydrodipicolinate + NADH + H(+) [RHEA:35323]
  (S)-2,3,4,5-tetrahydrodipicolinate + NADP(+) + H2O = (2S,4S)-4-hydroxy-2,3,4,5-tetrahydrodipicolinate + NADPH + H(+) [RHEA:35331]

Sub-pathway: LL-2,6-diaminopimelate from (S)-tetrahydrodipicolinate (succinylase route)
Step 1 of 3: 2,3,4,5-tetrahydropyridine-2,6-dicarboxylate N-succinyltransferase (EC 2.3.1.117). Genes: dapD (SAMN05216551_10351, A0A1H2PLZ7)
  (S)-2,3,4,5-tetrahydrodipicolinate + succinyl-CoA + H2O = (S)-2-succinylamino-6-oxoheptanedioate + CoA [RHEA:17325]
Step 3 of 3: succinyl-diaminopimelate desuccinylase (EC 3.5.1.18). Genes: dapE (SAMN05216551_10353, A0A1H2PNS3)
  N-succinyl-(2S,6S)-2,6-diaminopimelate + H2O = (2S,6S)-2,6-diaminopimelate + succinate [RHEA:22608]

Sub-pathway: DL-2,6-diaminopimelate from LL-2,6-diaminopimelate
Step 1 of 1: diaminopimelate epimerase (EC 5.1.1.7). Genes: dapF (SAMN05216551_11182, A0A1H2PT99)
  (2S,6S)-2,6-diaminopimelate = meso-2,6-diaminopimelate [RHEA:15393]

Sub-pathway: L-lysine from DL-2,6-diaminopimelate
Step 1 of 1: diaminopimelate decarboxylase (EC 4.1.1.20). Genes: lysA (SAMN05216551_11677, A0A1H2PWD2)
  meso-2,6-diaminopimelate + H(+) = L-lysine + CO2 [RHEA:15101]
